XMP biosynthesis via de novo pathway in Duganella fentianensis

Class: Purine metabolism. Proteins placed by automatic annotation (unreviewed entries).

Sub-pathway: XMP from IMP
Step 1 of 1: IMP dehydrogenase (EC 1.1.1.205). Genes: guaB (GTP23_11105, A0A845I1E0)
  IMP + NAD(+) + H2O = XMP + NADH + H(+) [RHEA:11708]
